Beta oxidation of unsaturated fatty acids (n-7) (mitochondrial) in Rhinopithecus bieti
Subsystem of 61621 (GEMsforTrophicLevels), a genome-scale metabolic model of Rhinopithecus bieti. It holds 17 reactions and 16 genes.

- (13Z)-eicosenoyl-CoA + FAD => FADH2 + trans,cis-2,13-eicosadienoyl-CoA in the mitochondria. Medium-Chain Acyl Coenzyme A Dehydrogenase (EC 1.3.8.7, 1.3.8.8, 1.3.8.9, 1.3.99.-), encoded by ACADL or ACADM or ACADVL or ACAD9.
- H2O + trans,cis-2,13-eicosadienoyl-CoA => 3(S)-hydroxy-13-cis-eicosenoyl-CoA in the mitochondria. Enoyl Coenzyme A Hydratase (EC 4.2.1.17), encoded by HADHA and EHHADH and ECHS1.
- 3(S)-hydroxy-13-cis-eicosenoyl-CoA + NAD+ => 3-oxo-13-cis-eicosenoyl-CoA + H+ + NADH in the mitochondria. 3-Hydroxyacyl Coenzyme A Dehydrogenase (EC 1.1.1.35, 1.1.1.211), encoded by HADH and HSD17B10 and HADHA.
- 3-oxo-13-cis-eicosenoyl-CoA + CoA => acetyl-CoA + cis-vaccenoyl-CoA in the mitochondria. Acetyl Coenzyme A C-Acyltransferase (EC 2.3.1.16, 1.1.1.211), encoded by (LOC108539481 or ACAA2) and HADHB and HADHA.
- cis-vaccenoyl-CoA + FAD => FADH2 + trans,cis-octadeca-2,11-dienoyl-CoA in the mitochondria. Medium-Chain Acyl Coenzyme A Dehydrogenase (EC 1.3.8.7, 1.3.8.8, 1.3.8.9, 1.3.99.-), encoded by ACADL or ACADM or ACADVL or ACAD9.
- H2O + trans,cis-octadeca-2,11-dienoyl-CoA => (S)-3-hydroxy-11-cis-octadecenoyl-CoA in the mitochondria. Enoyl Coenzyme A Hydratase (EC 4.2.1.17), encoded by HADHA and EHHADH and ECHS1.
- (S)-3-hydroxy-11-cis-octadecenoyl-CoA + NAD+ => 3-oxo-11-cis-octadecenoyl-CoA + H+ + NADH in the mitochondria. 3-Hydroxyacyl Coenzyme A Dehydrogenase (EC 1.1.1.35, 1.1.1.211), encoded by HADH and HSD17B10 and HADHA.
- 3-oxo-11-cis-octadecenoyl-CoA + CoA => acetyl-CoA + palmitoleoyl-CoA in the mitochondria. Acetyl Coenzyme A C-Acyltransferase (EC 2.3.1.16, 1.1.1.211), encoded by (LOC108539481 or ACAA2) and HADHB and HADHA.
- FAD + palmitoleoyl-CoA => FADH2 + trans,cis-hexadeca-2,9-dienoyl-CoA in the mitochondria. HMR_3250 (EC 1.3.8.7, 1.3.8.8, 1.3.8.9, 1.3.99.-), encoded by ACADL or ACADM or ACADVL or ACAD9. PMID 1047780, 8973539, 11135616.
- H2O + trans,cis-hexadeca-2,9-dienoyl-CoA => (S)-3-hydroxypalmitoleoyl-CoA in the mitochondria. HMR_3252 (EC 4.2.1.17), encoded by HADHA and EHHADH and ECHS1. PMID 9920399, 10407780, 9568246, 7923814.
- (S)-3-hydroxypalmitoleoyl-CoA + NAD+ => 3-oxopalmitoleoyl-CoA + H+ + NADH in the mitochondria. HMR_3254 (EC 1.1.1.35, 1.1.1.211), encoded by HADH and HSD17B10 and HADHA. PMID 7923814, 8319713, 11427448, 9920399.
- 3-oxopalmitoleoyl-CoA + CoA => (7Z)-tetradecenoyl-CoA + acetyl-CoA in the mitochondria. HMR_3256 (EC 2.3.1.16, 1.1.1.211), encoded by (LOC108539481 or ACAA2) and HADHB and HADHA. PMID 7923814, 9920399, 9568246.
- (7Z)-tetradecenoyl-CoA + FAD => FADH2 + trans,cis-myristo-2,7-dienoyl-CoA in the mitochondria. HMR_3258 (EC 1.3.8.7, 1.3.8.8, 1.3.8.9, 1.3.99.-), encoded by ACADL or ACADM or ACADVL or ACAD9. PMID 1047780, 8973539, 11135616.
- H2O + trans,cis-myristo-2,7-dienoyl-CoA => cis-(3S)-hydroxytetradec-7-enoyl-CoA in the mitochondria. HMR_3260 (EC 4.2.1.17), encoded by HADHA and EHHADH and ECHS1. PMID 9568246, 7923814, 9920399, 10407780.
- cis-(3S)-hydroxytetradec-7-enoyl-CoA + NAD+ => 3-oxomyrist-7-enoyl-CoA + H+ + NADH in the mitochondria. HMR_3262 (EC 1.1.1.35, 1.1.1.211), encoded by HADH and HSD17B10 and HADHA. PMID 8319713, 11427448, 9920399, 7923814.
- 3-oxomyrist-7-enoyl-CoA + CoA => (5Z)-dodecenoyl-CoA + acetyl-CoA in the mitochondria. HMR_3264 (EC 2.3.1.16, 1.1.1.211), encoded by (LOC108539481 or ACAA2) and HADHB and HADHA. PMID 9920399, 9568246, 7923814.
- (2E)-dodecenoyl-CoA <=> (5Z)-dodecenoyl-CoA in the mitochondria. HMR_3272 (EC 5.3.3.8, 5.3.3.-), encoded by ECH1 or LOC108520684 or ECI1 or ECI2. PMID 8486162.